Organism: Striga asiatica. Proteins placed by automatic annotation (unreviewed entries).

Sub-pathway: (R)-lactate from methylglyoxal
Step 1 of 2: lactoylglutathione lyase (EC 4.4.1.5). Genes: STAS_03040 (A0A5A7P3Q4), STAS_16065 (A0A5A7Q3Q0), STAS_30422 (A0A5A7R5H8), STAS_30421 (A0A5A7R624)
  (R)-S-lactoylglutathione = methylglyoxal + glutathione [RHEA:19069]

Pathway: methylglyoxal degradation (secondary metabolite metabolism) in Striga asiatica.
